Organism: Promineifilum breve (SeqCode). Proteins placed by automatic annotation (unreviewed entries).

Sub-pathway: L-threonine from L-aspartate
Step 1 of 5: aspartate kinase (EC 2.7.2.4). Genes: CFX0092_A1139 (A0A170PF73)
  L-aspartate + ATP = 4-phospho-L-aspartate + ADP [RHEA:23776]
Step 3 of 5: homoserine dehydrogenase (EC 1.1.1.3). Genes: hom (CFX0092_A1859, A0A170PGG6)
  L-homoserine + NADP(+) = L-aspartate 4-semialdehyde + NADPH + H(+) [RHEA:15761]
Step 4 of 5: homoserine kinase (EC 2.7.1.39). Genes: thrB (CFX0092_A0241, A0A160SYS0)
  L-homoserine + ATP = O-phospho-L-homoserine + ADP + H(+) [RHEA:13985]
Step 5 of 5: threonine synthase (EC 4.2.3.1). Genes: thrC (CFX0092_A2158, A0A160T296)
  O-phospho-L-homoserine + H2O = L-threonine + phosphate [RHEA:10840]

Pathway: L-threonine biosynthesis (amino-acid biosynthesis) in Promineifilum breve (SeqCode).
